Glutathione biosynthesis in Phytophthora rubi

Class: Sulfur metabolism. Proteins placed by automatic annotation (unreviewed entries).

Sub-pathway: glutathione from L-cysteine and L-glutamate
Step 1 of 2: glutamate--cysteine ligase (EC 6.3.2.2). Genes: PR003_g8682 (A0A6A3JXC5)
  L-cysteine + L-glutamate + ATP = gamma-L-glutamyl-L-cysteine + ADP + phosphate + H(+) [RHEA:13285]
Step 2 of 2: glutathione synthase (EC 6.3.2.3). Genes: PR003_g3930 (A0A6A4G5X2)
  gamma-L-glutamyl-L-cysteine + glycine + ATP = glutathione + ADP + phosphate + H(+) [RHEA:13557]
